# Redox homeostasis > enzymatic reactive oxygen scavenging > superoxide dismutase activities

Organism: Beta vulgaris subsp. vulgaris
Source: MapMan bin assignment (MapMan store resource 534)

Redox homeostasis > enzymatic reactive oxygen scavenging > superoxide dismutase activities > iron superoxide dismutase (FSD) (2):
bv5_102420_sxsu, bv7_172590_rgyi

Redox homeostasis > enzymatic reactive oxygen scavenging > superoxide dismutase activities > manganese superoxide dismutase (MSD) (1):
- bv2_042720_jxsu

Redox homeostasis > enzymatic reactive oxygen scavenging > superoxide dismutase activities > copper/zinc superoxide dismutase (CSD) (3):
bv3_068430_nkex bv4_082950_smke bv9_206190_xpds

Redox homeostasis > enzymatic reactive oxygen scavenging > superoxide dismutase activities > copper chaperone (CCS) (1):
- bv5_101550_uuoy

Identifier: 10.2.1
Parent bin: Redox homeostasis > enzymatic reactive oxygen scavenging
Child terms with annotated genes: Redox homeostasis > enzymatic reactive oxygen scavenging > superoxide dismutase activities > iron superoxide dismutase (FSD) (2); Redox homeostasis > enzymatic reactive oxygen scavenging > superoxide dismutase activities > manganese superoxide dismutase (MSD) (1); Redox homeostasis > enzymatic reactive oxygen scavenging > superoxide dismutase activities > copper/zinc superoxide dismutase (CSD) (3); Redox homeostasis > enzymatic reactive oxygen scavenging > superoxide dismutase activities > copper chaperone (CCS) (1)
